A KEGG organism pathway
Organism: Leishmania braziliensis (Eukaryotes > Protists > Euglenozoa > Kinetoplasts)
Derived from the reference map by orthology, which does not show that the pathway is active here.

[Genes]
  LBRM_27_1770: conserved hypothetical protein [K12200]
  LBRM_33_2180: putative vesicular protein trafficking mediator [K12197]
  LBRM_34_4380: conserved hypothetical protein [K12197]
  LBRM_35_4080: conserved hypothetical protein [K12194]
  LBRM_20_2940: ATPase-like protein [K12196]
  VPS4 (LBRM_29_2470): vacuolar protein sorting-associated protein 4 [K12196]

Name of this pathway: Virion - Hepatitis viruses - Leishmania braziliensis
KEGG pathway lbz03272
Class: Genetic Information Processing > Information processing in viruses
